Organism: archaeon GW2011 AR20, genome GCA_000830315.1 (Other_Archaea); 16 of 67 orthologous groups of one pathway present.

- TsaD, tRNA A37 threonylcarbamoyltransferase TsaD (COG0533; EC 2.3.1.234): QT11_C0001G0854 (AJF62983.1, 327 aa)
- Bud32, tRNA A37 threonylcarbamoyltransferase component Bud32 (COG3642): QT11_C0001G0285 (AJF62434.1, 195 aa)
- Trm11, tRNA G10 N-methylase Trm11 (COG1041; EC 2.1.1.214): QT11_C0001G0180 (AJF62333.1, 354 aa)
- MnmE, tRNA U34 5-carboxymethylaminomethyl modifying GTPase MnmE/TrmE (COG0486): QT11_C0001G0135 (AJF62291.1, 210 aa)
- CCA1, tRNA nucleotidyltransferase (CCA-adding enzyme) (COG1746; EC 2.7.7.72): QT11_C0001G0691 (AJF62832.1, 405 aa)
- Gcd14, tRNA A58 N-methylase Trm61 (COG2519; EC 2.1.1.220): QT11_C0001G0954 (AJF63079.1, 246 aa)
- SEN2, tRNA splicing endonuclease subunit SEN34 (COG1676; EC 4.6.1.16): QT11_C0001G0182 (AJF62335.1, 190 aa)
- SpoU, tRNA G18 (ribose-2'-O)-methylase SpoU (COG0566; EC 2.1.1.34): QT11_C0001G0724 (AJF62865.1, 192 aa), QT11_C0001G0949 (AJF63075.1, 295 aa)
- TilS, tRNA(Ile)-lysidine synthase TilS/MesJ or tRNA-C32 2-thiocytidine synthase TtcA (COG0037; EC 6.3.4.19;EC 2.8.1.-): QT11_C0001G0518 (AJF62660.1, 414 aa), QT11_C0001G1040 (AJF63164.1, 310 aa)
- Trm4, tRNA-C34 or C48 C5-methylase Trm4/Trm9 (COG0144; EC:2.1.1.229;EC 2.1.1.-): QT11_C0001G0751 (AJF62889.1, 297 aa)
- Trm5, tRNA-G37 N-methylase Trm5 (COG2520; EC 2.1.1.228): QT11_C0001G0342 (AJF62491.1, 254 aa)
- Trm7, tRNA-C32/G34 (ribose-2'-O)-methylase Trm7 (COG0293; EC 2.1.1.205): QT11_C0001G0343 (AJF62492.1, 186 aa)
- Dcm, tRNA-C38 C5-methylase DNMT2/TRDMT1 (COG0270; EC 2.1.1.204): QT11_C0001G0046 (AJF62205.1, 351 aa), QT11_C0001G0050 (AJF62209.1, 326 aa)
- CmoM, tRNA-U34 5-carboxymethoxyuridine methylase CmoM (COG2227; EC:2.1.1.-): QT11_C0001G0519 (AJF62661.1, 329 aa)
- TrmY, tRNA pseudouridine-54 N-methylase (COG1901; EC 2.1.1.257): QT11_C0001G0583 (AJF62725.1, 191 aa), QT11_C0001G0621 (AJF62762.1, 197 aa)
- TruB, tRNA-U55 pseudouridine synthase TruB (COG0130; EC 5.4.99.25): QT11_C0001G0432 (AJF62576.1, 332 aa)
Not found in this genome: DusA (COG0042), MiaA (COG0324), MiaB (COG0621), MiaE (COG4445), TsaB (COG1214), TsaC (COG0009), TsaE (COG0802), TcdA (COG1179), Pcc1 (COG2892), TrmB (COG0220), TrmD (COG0336), MnmA (COG0482), MnmC (COG4121), MnmG (COG0445), PcnB (COG0617), QueA (COG0809), QueC (COG0603), QueD (COG0720), QueE (COG0602), QueFC (COG0780), QueG (COG1600), Cgi121 (COG1617), Pus10 (COG1258), SelU (COG2603), TadA (COG0590), Tan1 (COG1818), RluF (COG1187), Tgt (COG0343), Thg1 (COG4021), TiaS (COG1571), TmcA (COG1444), TmcAL (COG1323), Trl1 (COG5324), TrmA (COG2265), TrmFO (COG1206), TrmJ (COG0565), CmoB (COG0500), TapT (COG1187), TrmK (COG2384), TrmL (COG0219), TrmN6 (COG4123), TrmO (COG1720), TrmR (COG4122), Trm1 (COG1867), Trm10 (COG2419), Trm14 (COG0116), TruA (COG0101), TruD (COG0585), Tyw1 (COG0731), Tyw3 (COG1590),  (COG2117)

Pathway or system: tRNA modification.
